Glycerolipid metabolism in Pampusana beccarii

Class: Lipid metabolism. Proteins placed by automatic annotation (unreviewed entries).

Member: diacylglycerol kinase (ATP) (EC 2.7.1.107). Genes: Dgkh (ALOBEC_R05417, A0A7L4G834)
  a 1,2-diacyl-sn-glycerol + ATP = a 1,2-diacyl-sn-glycero-3-phosphate + ADP + H(+) [RHEA:10272]
  1,2-di-(9Z-octadecenoyl)-sn-glycerol + ATP = 1,2-di-(9Z-octadecenoyl)-sn-glycero-3-phosphate + ADP + H(+) [RHEA:40327]
Member: diacylglycerol kinase (ATP) (EC 2.7.1.107); ceramide kinase (EC 2.7.1.138); acylglycerol kinase (EC 2.7.1.94). Genes: Agk (ALOBEC_R09436, A0A7L4G225)
  a 1,2-diacyl-sn-glycerol + ATP = a 1,2-diacyl-sn-glycero-3-phosphate + ADP + H(+) [RHEA:10272]
  1,2-di-(9Z-octadecenoyl)-sn-glycerol + ATP = 1,2-di-(9Z-octadecenoyl)-sn-glycero-3-phosphate + ADP + H(+) [RHEA:40327]
  an N-acylsphing-4-enine + ATP = an N-acylsphing-4-enine 1-phosphate + ADP + H(+) [RHEA:17929]
  1-hexadecanoyl-sn-glycerol + ATP = 1-hexadecanoyl-sn-glycero-3-phosphate + ADP + H(+) [RHEA:43308]
  N-(hexanoyl)sphing-4-enine + ATP = N-hexanoylsphing-4-enine 1-phosphate + ADP + H(+) [RHEA:43312]
  2-(5Z,8Z,11Z,14Z-eicosatetraenoyl)-glycerol + ATP = 2-(5Z,8Z,11Z,14Z-eicosatetraenoyl)-sn-glycero-3-phosphate + ADP + H(+) [RHEA:43316]
  1-(9Z-octadecenoyl)-sn-glycerol + ATP = 1-(9Z-octadecenoyl)-sn-glycero-3-phosphate + ADP + H(+) [RHEA:41079]
  a monoacylglycerol + ATP = a monoacyl-sn-glycero-3-phosphate + ADP + H(+) [RHEA:19293]
  a 1-acyl-sn-glycerol + ATP = a 1-acyl-sn-glycero-3-phosphate + ADP + H(+) [RHEA:33747]
  1-(5Z,8Z,11Z,14Z-eicosatetraenoyl)-sn-glycerol + ATP = 1-(5Z,8Z,11Z,14Z-eicosatetraenoyl)-sn-glycero-3-phosphate + ADP + H(+) [RHEA:43328]
  a 2-acylglycerol + ATP = a 2-acyl-sn-glycerol 3-phosphate + ADP + H(+) [RHEA:39847]
Member: diacylglycerol kinase (ATP) (EC 2.7.1.107). Genes: Dgke (ALOBEC_R06145, A0A7L4G258)
  a 1,2-diacyl-sn-glycerol + ATP = a 1,2-diacyl-sn-glycero-3-phosphate + ADP + H(+) [RHEA:10272]
  1,2-di-(9Z-octadecenoyl)-sn-glycerol + ATP = 1,2-di-(9Z-octadecenoyl)-sn-glycero-3-phosphate + ADP + H(+) [RHEA:40327]
  1-octadecanoyl-2-(9Z,12Z)-octadecadienoyl-sn-glycerol + ATP = 1-octadecanoyl-2-(9Z,12Z-octadecadienoyl)-sn-glycero-3-phosphate + ADP + H(+) [RHEA:40339]
  1-eicosanoyl-2-(5Z,8Z,11Z,14Z)-eicosatetraenoyl-sn-glycerol + ATP = 1-eicosanoyl-2-(5Z,8Z,11Z,14Z)-eicosatetraenoyl-sn-glycero-3-phosphate + ADP + H(+) [RHEA:40331]
  1-hexadecanoyl-2-(5Z,8Z,11Z,14Z-eicosatetraenoyl)-sn-glycerol + ATP = 1-hexadecanoyl-2-(5Z,8Z,11Z,14Z-eicosatetraenoyl)-sn-glycero-3-phosphate + ADP + H(+) [RHEA:40335]
  1,2-di-(5Z,8Z,11Z,14Z)-eicosatetraenoyl-sn-glycerol + ATP = 1,2-di-(5Z,8Z,11Z,14Z)-eicosatetraenoyl-sn-glycero-3-phosphate + ADP + H(+) [RHEA:40351]
  1,2-di-(9Z,12Z-octadecadienoyl)-sn-glycerol + ATP = 1,2-di-(9Z,12Z-octadecadienoyl)-sn-glycero-3-phosphate + ADP + H(+) [RHEA:40355]
Member: diacylglycerol kinase (ATP) (EC 2.7.1.107). Genes: Dgki (ALOBEC_R14839, A0A7L4F9N7), Dgkz (ALOBEC_R01487, A0A7L4FVV2)
  1,2-di-(9Z-octadecenoyl)-sn-glycerol + ATP = 1,2-di-(9Z-octadecenoyl)-sn-glycero-3-phosphate + ADP + H(+) [RHEA:40327]
  a 1,2-diacyl-sn-glycerol + ATP = a 1,2-diacyl-sn-glycero-3-phosphate + ADP + H(+) [RHEA:10272]
  1-octadecanoyl-2-(5Z,8Z,11Z,14Z-eicosatetraenoyl)-sn-glycerol + ATP = 1-octadecanoyl-2-(5Z,8Z,11Z,14Z-eicosatetraenoyl)-sn-glycero-3-phosphate + ADP + H(+) [RHEA:40323]
Member: diacylglycerol kinase (ATP) (EC 2.7.1.107); alkylglycerol kinase (EC 2.7.1.93). Genes: Dgkq (ALOBEC_R01553, A0A7L4FVK7)
  1,2-di-(9Z-octadecenoyl)-sn-glycerol + ATP = 1,2-di-(9Z-octadecenoyl)-sn-glycero-3-phosphate + ADP + H(+) [RHEA:40327]
  a 1,2-diacyl-sn-glycerol + ATP = a 1,2-diacyl-sn-glycero-3-phosphate + ADP + H(+) [RHEA:10272]
  1-octadecanoyl-2-(5Z,8Z,11Z,14Z-eicosatetraenoyl)-sn-glycerol + ATP = 1-octadecanoyl-2-(5Z,8Z,11Z,14Z-eicosatetraenoyl)-sn-glycero-3-phosphate + ADP + H(+) [RHEA:40323]
  1-O-hexadecyl-2-acetyl-sn-glycerol + ATP = 1-O-hexadecyl-2-acetyl-sn-glycero-3-phosphate + ADP + H(+) [RHEA:41676]
  1-O-alkyl-2-acyl-sn-glycerol + ATP = 1-O-alkyl-2-acyl-sn-glycero-3-phosphate + ADP + H(+) [RHEA:44072]
  1-O-hexadecyl-sn-glycerol + ATP = 1-O-hexadecyl-sn-glycero-3-phosphate + ADP + H(+) [RHEA:41672]
  a 1-O-alkyl-sn-glycerol + ATP = a 1-O-alkyl-sn-glycero-3-phosphate + ADP + H(+) [RHEA:16937]
Member: diacylglycerol kinase (ATP) (EC 2.7.1.107). Genes: Dgkb_1 (ALOBEC_R14307, A0A7L4FQM7)
  1,2-di-(9Z-octadecenoyl)-sn-glycerol + ATP = 1,2-di-(9Z-octadecenoyl)-sn-glycero-3-phosphate + ADP + H(+) [RHEA:40327]
  a 1,2-diacyl-sn-glycerol + ATP = a 1,2-diacyl-sn-glycero-3-phosphate + ADP + H(+) [RHEA:10272]
  1-octadecanoyl-2-(5Z,8Z,11Z,14Z-eicosatetraenoyl)-sn-glycerol + ATP = 1-octadecanoyl-2-(5Z,8Z,11Z,14Z-eicosatetraenoyl)-sn-glycero-3-phosphate + ADP + H(+) [RHEA:40323]
  1,2-didecanoyl-sn-glycerol + ATP = 1,2-didecanoyl-sn-glycero-3-phosphate + ADP + H(+) [RHEA:43428]
Member: diacylglycerol O-acyltransferase (EC 2.3.1.20); retinol O-fatty-acyltransferase (EC 2.3.1.76). Genes: Dgat1 (ALOBEC_R15140, A0A7L4FVP7)
  13-cis-retinol + hexadecanoyl-CoA = 13-cis-retinyl hexadecanoate + CoA [RHEA:55296]
  hexadecan-1-ol + hexadecanoyl-CoA = hexadecyl hexadecanoate + CoA [RHEA:38167]
  1,2-di-(9Z-octadecenoyl)-sn-glycerol + (9Z)-octadecenoyl-CoA = 1,2,3-tri-(9Z-octadecenoyl)-glycerol + CoA [RHEA:38219]
  an acyl-CoA + a 1,2-diacyl-sn-glycerol = a triacyl-sn-glycerol + CoA [RHEA:10868]
  1-O-(9Z-octadecenyl)-glycerol + (9Z)-octadecenoyl-CoA = 1-O-(9Z-octadecyl)-3-(9Z-octadecenoyl)-glycerol + CoA [RHEA:55340]
  hexadecane-1,2-diol + hexadecanoyl-CoA = 2-hydroxyhexadecyl hexadecanoate + CoA [RHEA:38171]
  2-(9Z-octadecenoyl)-glycerol + hexadecanoyl-CoA = 1-hexadecanoyl-2-(9Z-octadecenoyl)-sn-glycerol + CoA [RHEA:38071]
  2-(9Z-octadecenoyl)-glycerol + (9Z)-octadecenoyl-CoA = 1,2-di-(9Z-octadecenoyl)-sn-glycerol + CoA [RHEA:37911]
  1-(9Z-octadecenoyl)-glycerol + (9Z)-octadecenoyl-CoA = 1,2-di-(9Z-octadecenoyl)-glycerol + CoA [RHEA:37915]
  1,3-di-(9Z-octadecenoyl)-glycerol + (9Z)-octadecenoyl-CoA = 1,2,3-tri-(9Z-octadecenoyl)-glycerol + CoA [RHEA:38435]
  hexadecane-1,2-diol + 2 hexadecanoyl-CoA = 1,2-O,O-dihexadecanoyl-1,2-hexadecanediol + 2 CoA [RHEA:38211]
  all-trans-retinol + hexadecanoyl-CoA = all-trans-retinyl hexadecanoate + CoA [RHEA:38175]
  1-octadecanoyl-2-(5Z,8Z,11Z,14Z-eicosatetraenoyl)-sn-glycerol + (9Z)-octadecenoyl-CoA = 1-octadecanoyl-2-(5Z,8Z,11Z,14Z)-eicosatetraenoyl-3-(9Z)-octadecenoyl-sn-glycerol + CoA [RHEA:38307]
  all-trans-retinol + an acyl-CoA = an all-trans-retinyl ester + CoA [RHEA:11488]
  1,2-di-(9Z-octadecenoyl)-sn-glycerol + hexadecanoyl-CoA = 1,2-di-(9Z)-octadecenoyl-3-hexadecanoyl-sn-glycerol + CoA [RHEA:38163]
  1-O-(9Z-octadecyl)-3-(9Z-octadecenoyl)-glycerol + (9Z)-octadecenoyl-CoA = 1-O-(9Z-octadecenyl)-2,3-di-(9Z-octadecenoyl)glycerol + CoA [RHEA:55344]
  1,2-di-(9Z-octadecenoyl)-glycerol + (9Z)-octadecenoate + H(+) = 1,2,3-tri-(9Z-octadecenoyl)-glycerol + H2O [RHEA:38379]
  2,3-di-(9Z)-octadecenoyl-sn-glycerol + (9Z)-octadecenoyl-CoA = 1,2,3-tri-(9Z-octadecenoyl)-glycerol + CoA [RHEA:38439]
